Oxidative phosphorylation - Moniliophthora roreri
KEGG pathway mrr00190
Organism: Moniliophthora roreri (Eukaryotes > Fungi > Basidiomycetes > Agaricomycetes)
Derived from the reference map by orthology, which does not show that the pathway is active here.
Class: Metabolism > Energy metabolism

Reactions:
* Succinate + Quinone => Fumarate + Hydroquinone. Quinone + Succinate <=> Hydroquinone + Fumarate (R02164, EC 1.3.5.1). Catalysed by succinate dehydrogenase (ubiquinone) flavoprotein subunit: Moror_8959, Moror_13658; succinate dehydrogenase (ubiquinone) iron-sulfur subunit: Moror_6267; succinate dehydrogenase (ubiquinone) cytochrome b560 subunit: Moror_2412; succinate dehydrogenase (ubiquinone) membrane anchor subunit: Moror_3016.
* Ubiquinone + NADH + H+ => Ubiquinol + NAD+. Ubiquinone + NADH + H+ + 4 H+ <=> Ubiquinol + NAD+ + 4 H+ (R11945, EC 7.1.1.2). Catalysed by NADH dehydrogenase (ubiquinone) Fe-S protein 1: Moror_2932; NADH dehydrogenase (ubiquinone) Fe-S protein 2: Moror_9972; NADH dehydrogenase (ubiquinone) Fe-S protein 3: Moror_217; NADH dehydrogenase (ubiquinone) Fe-S protein 7: Moror_6248; NADH dehydrogenase (ubiquinone) Fe-S protein 8: Moror_13887; NADH dehydrogenase (ubiquinone) flavoprotein 1: Moror_6394; NADH dehydrogenase (ubiquinone) flavoprotein 2: Moror_8897.
* Ubiquinone + Succinate <=> Ubiquinol + Fumarate (R13223, EC 1.3.5.1). Catalysed by succinate dehydrogenase (ubiquinone) flavoprotein subunit: Moror_8959, Moror_13658; succinate dehydrogenase (ubiquinone) iron-sulfur subunit: Moror_6267.

Other genes on the map:
* Moror_13627: nadh-ubiquinone oxidoreductase 18 kda [K03937]
* Moror_16543: nadh:ubiquinone oxidoreductase subunit [K03938]
* Moror_9714: nadh-ubiquinone oxidoreductase [K03939]
* Moror_10440: nadh-ubiquinone oxidoreductase 105 kda subunit [K03946]
* Moror_1581: nadh dehydrogenase [K03948]
* Moror_13262: nadh dehydrogenase 1 alpha subcomplex subunit 5 [K03949]
* Moror_16260: nadh dehydrogenase 1 alpha subcomplex subunit 6 [K03950]
* Moror_14913: nadh-ubiquinone oxidoreductase 19 kda [K03952]
* Moror_13943: nadh dehydrogenase [K03953]
* Moror_41: acyl carrier protein [K03955]
* Moror_13891: nadh dehydrogenase 1 alpha subcomplex subunit 13 [K11353]
* Moror_6304: nadh-ubiquinone oxidoreductase b12 [K03959]
* Moror_3188: nadh-ubiquinone oxidoreductase b18 [K03963]
* Moror_14271: nadh dehydrogenase 1 beta subcomplex [K03964]
* Moror_13858: hypothetical nadh-ubiquinone oxidoreductase complex i subunit [K03965]
* Moror_3088: nadh-ubiquinone oxidoreductase 64 kda [K03885; EC 1.6.5.9]
* Moror_10124: nadh dehydrogenase [K03885; EC 1.6.5.9]
* Moror_275: ubiquinol-cytochrome c reductase iron-sulfur subunit [K00411; EC 7.1.1.8]
* Moror_17431: cytochrome c1 [K00413]
* Moror_16091: ubiquinol-cytochrome c reductase complex core protein 2 [K00415]
* Moror_6974: ubiquinol-cytochrome c reductase complex 17 kd protein [K00416]
* Moror_2320: cytochrome b-c1 complex subunit 7 [K00417]
* Moror_16958: ubiquinol-cytochrome c reductase complex ubiquinone-binding protein qp-c [K00418]
* Moror_17643: uqcrx qcr9 like ubiquinol-cytochrome c reductase family protein [K00419]
* Moror_22: protoheme ix farnesyltransferase [K02257; EC 2.5.1.141]
* Moror_3948: cytochrome c oxidase subunit v [K02263]
* Moror_14624: cytochrome-c oxidase chain vi [K02264]
* Moror_14332: cytochrome c oxidase polypeptide mitochondrial precursor [K02265]
* Moror_918: cytochrome c oxidase subunit via [K02266]
* Moror_28: subunit vib of cytochrome c oxidase [K02267]
* Moror_7038: cytochrome c oxidase family protein [K02269]
* Moror_17524: hypothetical protein [K02272]
* Moror_5803: cytochrome c oxidase assembly protein cox11 [K02258]
* Moror_1063: cytochrome c oxidase assembly protein cox15 [K02259; EC 1.17.99.9]
* Moror_13760: cytochrome c oxidase copper chaperone [K02260]
* Moror_13283: cytochrome c [K08738]
* Moror_17342: atpase alpha subunit [K02132]
* Moror_3580: atp synthase subunit beta [K02133; EC 7.1.2.2]
* Moror_3438: atp synthase subunit gamma [K02136]
* Moror_6871: atp synthase delta mitochondrial [K02134]
* Moror_16297: mitochondrial atp synthase epsilon chain domain-containing protein [K02135]
* Moror_8981: atp synthase subunit 5 [K02137]
* Moror_12321: mitochondrial atpase subunit [K02127]
* Moror_9086: atp synthase d subunit [K02138]
* Moror_7258: hypothetical protein [K01549]
* Moror_9003: mitochondrial f1f0 atp synthase subunit f [K02139]
* Moror_7934: hypothetical protein [K02140]
* Moror_6717: hypothetical protein [K02141]
* Moror_7133: f0-atpase subunit j [K02142]
* Moror_10135: hypothetical protein [K02143]
* Moror_6625: putative tfp1p-h+-atpase v1 domain 69 kd catalytic vacuolar [K02145; EC 7.1.2.2]
* Moror_14007: vacuolar atp synthase subunit b [K02147]
* Moror_188: vacuolar atp synthase subunit c [K02148]
* Moror_1: vacuolar atp synthase subunit d [K02149]
* Moror_10138: vacuolar atp synthase subunit e [K02150]
* Moror_252: vacuolar atp synthase subunit f [K02151]
* Moror_6946: vacuolar atp synthase subunit [K02152]
* Moror_2032: v-type proton atpase subunit h [K02144]
* Moror_4764: vacuolar atpase 98 kda [K02154]
* Moror_359: vacuolar atp synthase 16 kda proteolipid subunit [K02155]
* Moror_14022: vacuolar atpase proteolipid subunit c [K02155]
* Moror_8987: vacuolar atp synthase 16 kda proteolipid subunit [K02155]
* Moror_16215: vacuolar atp synthase subunit c [K03661]
* Moror_14030: vacuolar atp synthase subunit d [K02146]
* Moror_5850: v-type proton atpase subunit e [K02153]
* Moror_12913: v-type proton atpase subunit e [K02153]
* Moror_7712: plasma membrane h(+)-atpase 1 [K01535; EC 7.1.2.1]
* Moror_16434: inorganic diphosphatase [K01507; EC 3.6.1.1]

Modules complete in this genome:
* NADH dehydrogenase (ubiquinone) Fe-S protein/flavoprotein complex, mitochondria (M00143)
* Succinate dehydrogenase (ubiquinone) (M00148)
